# External stimuli response > symbiont > symbiosis signalling pathway > transcription factor (ERN1)

Organism: Erigeron canadensis
Source: MapMan bin assignment (PLAZA 5.0)

Genes assigned to this bin (8):
- ECA232G1090
- ECA233G1126
- ECA233G1236
- ECA236G2525
- ECA238G1879
- ECA238G3660
- ECA246G3552
- ECA248G0153

Identifier: 26.10.1.7
Parent bin: External stimuli response > symbiont > symbiosis signalling pathway
